CTP biosynthesis via de novo pathway in Leucobacter komagatae

Class: Pyrimidine metabolism. Proteins placed by automatic annotation (unreviewed entries).

Sub-pathway: UDP from UMP (UMPK route)
Step 1 of 1: UMP kinase (EC 2.7.4.22). Genes: pyrH (SD72_01255, A0A0D0IQG8), pyrH (FB468_0978, A0A542Y4G5)
  UMP + ATP = UDP + ADP [RHEA:24400]

Sub-pathway: CTP from UDP
Step 2 of 2: CTP synthase (glutamine hydrolyzing) (EC 6.3.4.2). Genes: pyrG (SD72_06945, A0A0D0HZA1), pyrG (FB468_2729, A0A542Y9I2)
  UTP + L-glutamine + ATP + H2O = CTP + L-glutamate + ADP + phosphate + 2 H(+) [RHEA:26426]
  L-glutamine + H2O = L-glutamate + NH4(+) [RHEA:15889]
  UTP + NH4(+) + ATP = CTP + ADP + phosphate + 2 H(+) [RHEA:16597]
